MapMan bin: Cell wall organisation > hemicellulose > arabinogalactan > biosynthesis > beta-1,3-arabinofuranosyltransferase (RAY)
Species: Miscanthus sinensis
Database: MapMan bin assignment (PLAZA 5.0)
Identifier: 21.2.5.1.4
Parent bin: Cell wall organisation > hemicellulose > arabinogalactan > biosynthesis

Genes assigned to this bin (2):
- Misin16G198700
- Misin17G202300
